Biotin biosynthesis in Eleftheria terrae P9846-PB

Genome GCF_030419005.1 (Betaproteobacteria); 7 of 8 orthologous groups present.

- UbiE, Ubiquinone/menaquinone biosynthesis C-methylase UbiE/MenG (COG2226): N7L95_RS02005 (WP_301258141.1, 286 aa), N7L95_RS04815 (WP_301258683.1, 269 aa), N7L95_RS06375 (WP_301258980.1, 224 aa), N7L95_RS07230 (WP_301260087.1, 257 aa), N7L95_RS09570 (WP_301260113.1, 241 aa), N7L95_RS12845 (WP_301255642.1, 267 aa), N7L95_RS14400 (WP_301255936.1, 194 aa), N7L95_RS20430 (WP_301257083.1, 243 aa), N7L95_RS24660 (WP_301260727.1, 225 aa), N7L95_RS27150 (WP_301261180.1, 264 aa), N7L95_RS28730 (WP_301261039.1, 256 aa), N7L95_RS29170 (WP_301261107.1, 2515 aa)
- CypX, Cytochrome P450 (COG2124; EC 1.14.14.46): N7L95_RS01630 (WP_301258080.1, 483 aa), N7L95_RS05800 (WP_301258870.1, 486 aa), N7L95_RS14920 (WP_301256036.1, 376 aa), N7L95_RS22085 (WP_301257402.1, 379 aa)
- BioF, 7-keto-8-aminopelargonate synthetase (COG0156; EC 2.3.1.47): N7L95_RS01925 (WP_301258131.1, 399 aa), N7L95_RS10370 (WP_301259745.1, 402 aa), N7L95_RS24665 (WP_301260271.1, 415 aa)
- BioA, Adenosylmethionine-8-amino-7-oxononanoate aminotransferase (COG0161; EC 2.6.1.62): N7L95_RS01175 (WP_301257995.1, 468 aa), N7L95_RS01195 (WP_301257999.1, 437 aa), N7L95_RS10375 (WP_301259746.1, 465 aa), N7L95_RS27750 (WP_301260872.1, 474 aa)
- BioD, Dethiobiotin synthetase (COG0132; EC 6.3.3.3): N7L95_RS10365 (WP_301259744.1, 238 aa)
- BioB, Biotin synthase (COG0502; EC 2.8.1.6): N7L95_RS03615 (WP_301258457.1, 331 aa)
- BirA2, Biotin-protein ligase (COG0340; EC 6.3.4.15): N7L95_RS13930 (WP_301255847.1, 261 aa)
Not found in this genome: BioW (COG1424)
